A KEGG organism pathway
Organism: Rhizobium tumorigenes (Prokaryotes > Bacteria > Alphaproteobacteria > Rhizobium)
Genes are placed on KEGG's reference pathway by orthology. The organism may not use every step.

Reactions
- UDP-glucose <=> UDP-glucuronate. UDP-glucose + H2O + 2 NAD+ <=> UDP-glucuronate + 2 NADH + 2 H+ (R00286, EC 1.1.1.22). Catalysed by UDPglucose 6-dehydrogenase: PR017_12690, PR017_21375.
- Xylitol <=> D-Xylulose. Xylitol + NAD+ <=> D-Xylulose + NADH + H+ (R01896, EC 1.1.1.9). Catalysed by D-xylulose reductase: PR017_12805.
- D-Xylulose <=> D-Xylulose 5-phosphate. ATP + D-Xylulose <=> ADP + D-Xylulose 5-phosphate (R01639, EC 2.7.1.17). Catalysed by xylulokinase: xylB (PR017_12500), PR017_27805.
- D-Glucose 1-phosphate => UDP-glucose. UTP + D-Glucose 1-phosphate <=> Diphosphate + UDP-glucose (R00289, EC 2.7.7.9). Catalysed by UTP--glucose-1-phosphate uridylyltransferase: galU (PR017_12070), galU (PR017_21365).
- D-Fructuronate <=> D-Mannonate. D-Mannonate + NAD+ <=> D-Fructuronate + NADH + H+ (R02454, EC 1.1.1.57). Catalysed by fructuronate reductase: PR017_18805.
- D-Mannonate <=> 2-Dehydro-3-deoxy-D-gluconate. D-Mannonate <=> 2-Dehydro-3-deoxy-D-gluconate + H2O (R05606, EC 4.2.1.8). Catalysed by mannonate dehydratase: uxuA (PR017_15120), uxuA (PR017_18810), PR017_27660.
- D-Tagaturonate => D-Altronate. D-Altronate + NAD+ <=> D-Tagaturonate + NADH + H+ (R02555, EC 1.1.1.58). Catalysed by tagaturonate reductase: PR017_17465.
- L-Gulonate <=> D-Fructuronate. L-Gulonate + NAD+ <=> D-Fructuronate + NADH + H+ (R10848, EC 1.1.1.380). Catalysed by L-gulonate 5-dehydrogenase: PR017_18800.
- 3-Dehydro-L-gulonate => 3-Dehydro-L-gulonate 6-phosphate. 3-Dehydro-L-gulonate + ATP <=> 3-Dehydro-L-gulonate 6-phosphate + ADP (R07127, EC 2.7.1.53). Catalysed by L-xylulokinase: PR017_26105.
- L-Xylulose <=> L-Xylulose 5-phosphate. ATP + L-Xylulose <=> ADP + L-Xylulose 5-phosphate (R01901, EC 2.7.1.53). Catalysed by L-xylulokinase: PR017_26105.
- L-Xylulose <=> L-Lyxose (R01906, EC 5.3.1.-). Catalysed by L-rhamnose isomerase / sugar isomerase: rhaI (PR017_26855).
- D-Xylonate <=> 2-Dehydro-3-deoxy-D-xylonate. D-Xylonate <=> 2-Dehydro-3-deoxy-D-xylonate + H2O (R02429, EC 4.2.1.82). Catalysed by xylonate dehydratase: PR017_15110.
- 2,5-Dioxopentanoate => 2-Oxoglutarate. 2,5-Dioxopentanoate + NADP+ + H2O <=> 2-Oxoglutarate + NADPH + H+ (R00264, EC 1.2.1.26). Catalysed by 2,5-dioxopentanoate dehydrogenase: PR017_12970.
- D-Xylose <=> D-Xylulose (R01432, EC 5.3.1.5). Catalysed by xylose isomerase: xylA (PR017_12495), PR017_24755.
- D-Xylulose <=> D-Lyxose (R01898, EC 5.3.1.15). Catalysed by D-lyxose ketol-isomerase: PR017_15135.
- D-Ribulose 5-phosphate <=> D-Xylulose 5-phosphate (R01529, EC 5.1.3.1). Catalysed by ribulose-phosphate 3-epimerase: rpe (PR017_07455), PR017_24530.
- D-Ribulose <=> D-Ribulose 5-phosphate. ATP + D-Ribulose <=> ADP + D-Ribulose 5-phosphate (R01526, EC 2.7.1.16, 2.7.1.47). Catalysed by L-ribulokinase: PR017_24255; D-ribulokinase: PR017_12620, PR017_25690.
- L-Ribulose <=> L-Ribulose 5-phosphate. ATP + L-Ribulose <=> ADP + L-Ribulose 5-phosphate (R02439, EC 2.7.1.16). Catalysed by L-ribulokinase: PR017_24255.
- Ribitol <=> D-Ribulose. Ribitol + NAD+ <=> D-Ribulose + NADH + H+ (R01895, EC 1.1.1.56). Catalysed by ribitol 2-dehydrogenase: PR017_25685.

The pathway described above: Pentose and glucuronate interconversions - Rhizobium tumorigenes
KEGG pathway rtu00040
Class: Metabolism > Carbohydrate metabolism
